One subsystem of EMBL GEMs Neisseria weaveri NCTC13585, a genome-scale metabolic model of Neisseria weaveri NCTC13585: 4 reactions and 3 genes.
The model file names no subsystems; reactions are grouped by the subsystem or pathway that their identifiers have in BiGG, VMH, KEGG or MetaCyc, so a group may be only a fragment of its pathway.

1. Glutamine synthetase, EC 6.3.1.2
   ATP + L-Glutamate + Ammonium → ADP + L-Glutamine + H+ + Phosphate  (cytosol)
   Genes: WP_004284031.1

2. Glutamate Decarboxylase, EC 4.1.1.15
   L-Glutamate + H+ → 4-Aminobutanoate + CO2  (cytosol)
   Genes: WP_064130887.1

3. Glutamate dehydrogenase  NAD, EC 1.4.1.4
   L-Glutamate + H2O + NAD+ → 2-Oxoglutarate + H+ + NADH + Ammonium  (cytosol)
   Genes: WP_064130320.1

4. Glutamate dehydrogenase (NADP), EC 1.4.1.4
   L-Glutamate + H2O + NADP+ ⇌ 2-Oxoglutarate + H+ + NADPH + Ammonium  (cytosol)
   Genes: WP_064130320.1

Subsystem: Glutamate metabolism